A KEGG organism pathway
Organism: Boseongicola sp. MH-Pat-all_autometa_1-3 (Prokaryotes > Bacteria > Alphaproteobacteria > Boseongicola)
The steps and any description are KEGG's general ones. This genome's genes are matched to them by orthology.
Only part of this genome's gene assignments is listed here.

## Interactions and regulation (reference wiring, genes placed by orthology)
- Key: -> activation, -| inhibition, => induced expression, =| repressed expression, --- binding, -+- dissociation, ..> indirect effect, -/- lost interaction, ... state change.
- beta-Lactam antibiotics -| mrdA; GKR98_03095 [tolC]
- beta-Lactam antibiotics -> oppD (indirect effect)

## Genes
- mrdA (GKR98_09055): penicillin-binding protein 2 [K05515; EC 3.4.16.4]
- oppD (GKR98_01385): oligopeptide transport system ATP-binding protein [K10823, K15583]
- GKR98_03095: TolC family outer membrane protein [K12340]

This pathway is beta-Lactam resistance - Boseongicola sp. MH-Pat-all_autometa_1-3.
KEGG pathway bosg01501
Class: Human Diseases > Drug resistance: antimicrobial
